Organism: Pseudomonas kribbensis. Proteins placed by automatic annotation (unreviewed entries).

Sub-pathway: L-serine from 3-phospho-D-glycerate
Step 1 of 3: phosphoglycerate dehydrogenase (EC 1.1.1.95); 2-oxoglutarate reductase (EC 1.1.1.399). Genes: DLD99_27420 (A0A345RXN7)
  (2R)-3-phosphoglycerate + NAD(+) = 3-phosphooxypyruvate + NADH + H(+) [RHEA:12641]
  (R)-2-hydroxyglutarate + NAD(+) = 2-oxoglutarate + NADH + H(+) [RHEA:49612]
Step 2 of 3: phosphoserine transaminase (EC 2.6.1.52). Genes: serC (DLD99_20435, A0A345RTX9)
  O-phospho-L-serine + 2-oxoglutarate = 3-phosphooxypyruvate + L-glutamate [RHEA:14329]
  4-(phosphooxy)-L-threonine + 2-oxoglutarate = (R)-3-hydroxy-2-oxo-4-phosphooxybutanoate + L-glutamate [RHEA:16573]
Step 3 of 3: phosphoserine phosphatase (EC 3.1.3.3). Genes: serB (DLD99_02835, A0A345RJI0)
  O-phospho-L-serine + H2O = L-serine + phosphate [RHEA:21208]
  O-phospho-D-serine + H2O = D-serine + phosphate [RHEA:24873]

Pathway: L-serine biosynthesis (amino-acid biosynthesis) in Pseudomonas kribbensis.
